Cell cycle organisation > DNA replication > elongation > DNA polymerase epsilon complex > non-catalytic component Dpb4
Aquilegia oxysepala, MapMan bin assignment (PLAZA 5.0)

Identifier: 13.2.3.3.3
Parent bin: Cell cycle organisation > DNA replication > elongation > DNA polymerase epsilon complex

Genes assigned to this bin (1):
- Aqoxy4G02766
